EMBL GEMs Trichococcus ilyis: Amino Acid Metabolism
Organism: Trichococcus ilyis
4 reactions and 5 genes.
The model file names no subsystems; reactions are grouped by the subsystem or pathway that their identifiers have in BiGG, VMH, KEGG or MetaCyc, so a group may be only a fragment of its pathway.

1. L-alanine dehydrogenase, EC 1.4.1.1
   L-Alanine + H2O + Nicotinamide adenine dinucleotide -> H+ + Nicotinamide adenine dinucleotide - reduced + Ammonium + Pyruvate  (cytosol)
   Genes: WP_068623624.1

2. Carboxyspermidine dehydrogenase, EC 1.5.1.43
   L-Aspartate 4-semialdehyde + H+ + Nicotinamide adenine dinucleotide phosphate - reduced + Putrescine -> H2O + Nicotinamide adenine dinucleotide phosphate + Carboxyspermidine  (cytosol)
   Genes: WP_068621423.1

3. Carboxynorspermidine decarboxylase, EC 4.1.1.96
   H+ + Carboxyspermidine -> CO2 + Spermidine  (cytosol)
   Genes: WP_068621421.1

4. Ornithine transacetylase, EC 2.3.1.35
   N2-Acetyl-L-ornithine + L-Glutamate <-> N-Acetyl-L-glutamate + Ornithine  (cytosol)
   Genes: WP_068622235.1 or WP_068624041.1